One subsystem of Gut microbiome atlas model msp_0102, a genome-scale metabolic model of unclassified Bacteroides (metagenomic species pangenome msp_0102): 21 reactions.
The model file names no subsystems; reactions are grouped by the subsystem or pathway that their identifiers have in BiGG, VMH, KEGG or MetaCyc, so a group may be only a fragment of its pathway.

1. beta-D-Glucoside glucohydrolase, EC 3.2.1.21
   H2O + CELB -> 2 beta-D-Glucose  (cytosol)

2. 1,4-beta-D-Glucan glucohydrolase, EC 3.2.1.74, 3.2.1.21
   H2O + CELB -> 2 D-Glucose  (cytosol)

3. Maltose:orthophosphate 1-beta-D-glucosyltransferase, EC 2.4.1.8
   Phosphate + H+ + Maltose <-> D-Glucose + beta-D-Glucose 1-phosphate  (cytosol)

4. Amylomaltase (maltotriose), EC 2.4.1.25
   Maltose + Amylotriose <-> D-Glucose + Maltotetraose  (cytosol)

5. Amylomaltase (maltotetraose), EC 2.4.1.25
   Maltose + Maltotetraose <-> D-Glucose + Maltopentaose  (cytosol)

6. Amylomaltase (maltopentaose), EC 2.4.1.25
   Maltose + Maltopentaose <-> D-Glucose + Maltohexaose  (cytosol)

7. beta-D-Glucose 1-phosphate 1,6-phosphomutase, EC 5.4.2.6
   beta-D-Glucose 1-phosphate <-> beta-D-Glucose 6-phosphate  (cytosol)

8. UDPglucose:D-fructose 2-alpha-D-glucosyltransferase, EC 2.4.1.13
   UDP-glucose + D-Fructose <-> UDP + Sucrose  (cytosol)

9. alpha,alpha-Trehalose-6-phosphate phosphoglucohydrolase, EC 3.2.1.122, 3.2.1.93
   H2O + Trehalose 6-phosphate -> D-Glucose + D-glucose-6-phosphate  (cytosol)

10. UDP-D-glucuronate carboxy-lyase, EC 4.1.1.35
   H+ + UDPglucuronate <-> CO2 + UDP-xylose  (cytosol)

11. UDPglucuronate 4-epimerase, EC 5.1.3.6
   UDPglucuronate <-> UDPgalacturonate  (cytosol)

12. Dextrin 6-alpha-D-glucanohydrolase, EC 3.2.1.33
   H2O + Starch -> D-Glucose + Amylose  (cytosol)

13. 1,4-alpha-D-Glucan:orthophosphate alpha-D-glucosyltransferase, EC 2.4.1.1
   Phosphate + H+ + Starch <-> Glucose-1-phosphate + Amylose  (cytosol)

14. ATP:alpha-D-glucose-1-phosphate adenyltransferase, EC 2.7.7.27
   ATP + Glucose-1-phosphate <-> PPi + ADPglucose  (cytosol)

15. CTP:D-glucose-1-phosphate cytidylyltransferase, EC 2.7.7.33
   CTP + Glucose-1-phosphate <-> PPi + CDP-glucose  (cytosol)

16. D-Glucoside glucohydrolase, EC 3.2.1.21
   H2O + D-Glucoside -> D-Glucose + ROH  (cytosol)

17. 1,4-alpha-D-Glucan maltohydrolase, EC 3.2.1.2
   Starch -> 4 D-Glucose + Maltose  (cytosol)

18. alpha-D-Glucoside glucohydrolase, EC 3.2.1.20
   H2O + Maltose -> 2 D-Glucose  (cytosol)

19. Maltose alpha-D-glucosylmutase, EC 5.4.99.16
   Maltose <-> TRHL  (cytosol)

20. alpha,alpha-Trehalose glucohydrolase, EC 3.2.1.28
   H2O + TRHL -> 2 D-Glucose  (cytosol)

21. Protein-N(pai)-phosphohistidine:sugar N(pai)-phosphotransferase, EC 2.7.1.69
   H+ + Maltose + Protein N-pros-phosphohistidine -> maltose-6-phosphate + Protein histidine  (cytosol)

Subsystem: Starch and sucrose metabolism